Nucleotides and nucleic acids in Streptomyces monomycini NRRL B 24309
Subsystem of EMBL GEMs Streptomyces monomycini NRRL B 24309, a genome-scale metabolic model of Streptomyces monomycini NRRL B 24309. It holds 4 reactions and 1 gene.
The model file names no subsystems; reactions are grouped by the subsystem or pathway that their identifiers have in BiGG, VMH, KEGG or MetaCyc, so a group may be only a fragment of its pathway.

- H2O + 3'-AMP => Adenosine + Phosphate in the cytosol. 3  nucleotidase  3  AMP (EC 3.1.3.6), encoded by WP_030020982.1.
- H2O + 3'-UMP => Phosphate + Uridine in the cytosol. 3  nucleotidase  3  UMP (EC 3.1.3.6), encoded by WP_030020982.1.
- H2O + 3'-cmp => Cytidine + Phosphate in the cytosol. 3  nucleotidase  3  cMP (EC 3.1.3.6), encoded by WP_030020982.1.
- H2O + 3'-GMP => Guanosine + Phosphate in the cytosol. 3  nucleotidase  guanosine 3  phosphate (EC 3.1.3.6), encoded by WP_030020982.1.